Pathway: Pyruvate metabolism - Thermomonas aquatica
KEGG pathway thes00620
Organism: Thermomonas aquatica (Prokaryotes > Bacteria > other Gammaproteobacteria > Thermomonas)
Projected from a reference pathway through KEGG orthologs, so not all of it need apply to this organism.
Class: Metabolism > Carbohydrate metabolism

Pyruvate oxidation, pyruvate => acetyl-CoA (module M00307, complete in this genome):
Step 1: Pyruvate + Thiamin diphosphate => 2-(alpha-Hydroxyethyl)thiamine diphosphate. Pyruvate + Thiamin diphosphate <=> 2-(alpha-Hydroxyethyl)thiamine diphosphate + CO2 (R00014, EC 1.2.4.1). Catalysed by pyruvate dehydrogenase E1 component: aceE (FHQ07_09935).
Step 2: 2-(alpha-Hydroxyethyl)thiamine diphosphate + Enzyme N6-(lipoyl)lysine <=> [Dihydrolipoyllysine-residue acetyltransferase] S-acetyldihydrolipoyllysine + Thiamin diphosphate (R03270, EC 1.2.4.1). Catalysed by pyruvate dehydrogenase E1 component: aceE.
Step 3: [Dihydrolipoyllysine-residue acetyltransferase] S-acetyldihydrolipoyllysine <=> Acetyl-CoA + Enzyme N6-(dihydrolipoyl)lysine. Acetyl-CoA + Enzyme N6-(dihydrolipoyl)lysine <=> CoA + [Dihydrolipoyllysine-residue acetyltransferase] S-acetyldihydrolipoyllysine (R02569, EC 2.3.1.12). Catalysed by pyruvate dehydrogenase E2 component (dihydrolipoyllysine-residue acetyltransferase): FHQ07_10130.
Alternative to steps 1-3: Pyruvate => Acetyl-CoA. Pyruvate + CoA + NAD+ <=> Acetyl-CoA + CO2 + NADH + H+ (R00209, EC 1.2.1.104). Catalysed by pyruvate dehydrogenase E1 component: aceE; dihydrolipoyl dehydrogenase: lpdA (FHQ07_01435), lpdA (FHQ07_10140); pyruvate dehydrogenase E2 component (dihydrolipoyllysine-residue acetyltransferase): FHQ07_10130.
Step 4: Enzyme N6-(dihydrolipoyl)lysine <=> Enzyme N6-(lipoyl)lysine. Enzyme N6-(dihydrolipoyl)lysine + NAD+ <=> Enzyme N6-(lipoyl)lysine + NADH + H+ (R07618, EC 1.8.1.4). Catalysed by dihydrolipoyl dehydrogenase: lpdA.

CAM (Crassulacean acid metabolism), dark (module M00168, complete in this genome):
Step 1: Phosphoenolpyruvate + CO2 => Oxaloacetate. Orthophosphate + Oxaloacetate <=> H2O + Phosphoenolpyruvate + CO2 (R00345, EC 4.1.1.31). Catalysed by phosphoenolpyruvate carboxylase: FHQ07_09835.
Step 2: Oxaloacetate <=> (S)-Malate. (S)-Malate + NAD+ <=> Oxaloacetate + NADH + H+ (R00342, EC 1.1.1.37). Catalysed by malate dehydrogenase: FHQ07_04670.

Further reactions:
(S)-Malate <=> Pyruvate + CO2. (S)-Malate + NADP+ <=> Pyruvate + CO2 + NADPH + H+ (R00216, EC 1.1.1.40). Catalysed by malate dehydrogenase (oxaloacetate-decarboxylating)(NADP+): FHQ07_09930.
Pyruvate <=> Phosphoenolpyruvate. ATP + Pyruvate + H2O <=> AMP + Phosphoenolpyruvate + Orthophosphate (R00199, EC 2.7.9.2). Catalysed by pyruvate, water dikinase: ppsA (FHQ07_00785).
Phosphoenolpyruvate => Pyruvate. ATP + Pyruvate <=> ADP + Phosphoenolpyruvate (R00200, EC 2.7.1.40). Catalysed by pyruvate kinase: pyk (FHQ07_11230).
Acetyl phosphate => Acetate. Acetyl phosphate + H2O <=> Acetate + Orthophosphate (R00317, EC 3.6.1.7). Catalysed by acylphosphatase: FHQ07_05025.
Acetate <=> Acetyl adenylate. ATP + Acetate <=> Diphosphate + Acetyl adenylate (R00316, EC 6.2.1.1). Catalysed by acetyl-CoA synthetase: acs (FHQ07_09045).
Acetyl adenylate <=> Acetyl-CoA. Acetyl adenylate + CoA <=> AMP + Acetyl-CoA (R00236, EC 6.2.1.1). Catalysed by acetyl-CoA synthetase: acs.
Acetyl-CoA => Acetoacetyl-CoA. 2 Acetyl-CoA <=> CoA + Acetoacetyl-CoA (R00238, EC 2.3.1.9). Catalysed by acetyl-CoA C-acetyltransferase: FHQ07_02280, FHQ07_08040.
Acetyl-CoA => Malonyl-CoA. ATP + Acetyl-CoA + HCO3- <=> ADP + Orthophosphate + Malonyl-CoA (R00742, EC 6.4.1.2). Catalysed by acetyl-CoA carboxylase, biotin carboxylase subunit: accC (FHQ07_10520); acetyl-CoA carboxylase carboxyl transferase subunit alpha: FHQ07_12965; acetyl-CoA carboxylase carboxyl transferase subunit beta: FHQ07_14050; acetyl-CoA carboxylase biotin carboxyl carrier protein: FHQ07_10525.
Acetyl-CoA => alpha-Isopropylmalate. alpha-Isopropylmalate + CoA <=> Acetyl-CoA + 3-Methyl-2-oxobutanoic acid + H2O (R01213, EC 2.3.3.13). Catalysed by 2-isopropylmalate synthase: FHQ07_10705.
Phosphoenolpyruvate => Pyruvate. Nucleoside triphosphate + Pyruvate <=> NDP + Phosphoenolpyruvate (R02320, EC 2.7.1.40). Catalysed by pyruvate kinase: pyk.
Oxaloacetate <=> Phosphoenolpyruvate. GTP + Oxaloacetate <=> GDP + Phosphoenolpyruvate + CO2 (R00431, EC 4.1.1.32). Catalysed by phosphoenolpyruvate carboxykinase (GTP): FHQ07_11520.
Oxaloacetate <=> Phosphoenolpyruvate. ITP + Oxaloacetate <=> IDP + Phosphoenolpyruvate + CO2 (R00726, EC 4.1.1.32). Catalysed by phosphoenolpyruvate carboxykinase (GTP): FHQ07_11520.
(S)-Malate <=> Fumarate. (S)-Malate <=> Fumarate + H2O (R01082, EC 4.2.1.2). Catalysed by fumarate hydratase, class I: FHQ07_14205; fumarate hydratase, class II: FHQ07_01400.
Ethanol <=> Acetaldehyde. Ethanol + NADP+ <=> Acetaldehyde + NADPH + H+ (R00746, EC 1.1.1.2). Catalysed by alcohol dehydrogenase (NADP+): FHQ07_09345.
Ethanol <=> Acetaldehyde. Ethanol + NAD+ <=> Acetaldehyde + NADH + H+ (R00754, EC 1.1.1.1). Catalysed by S-(hydroxymethyl)glutathione dehydrogenase / alcohol dehydrogenase: FHQ07_09845.
(R)-S-Lactoylglutathione => (R)-Lactate. (R)-S-Lactoylglutathione + H2O <=> Glutathione + (R)-Lactate (R01736, EC 3.1.2.6). Catalysed by hydroxyacylglutathione hydrolase: gloB (FHQ07_03280).
(R)-S-Lactoylglutathione <=> Methylglyoxal. (R)-S-Lactoylglutathione <=> Glutathione + Methylglyoxal (R02530, EC 4.4.1.5). Catalysed by lactoylglutathione lyase: FHQ07_10850.

Other genes on the map:
FHQ07_09395: malate synthase

Modules complete in this genome:
CAM (Crassulacean acid metabolism), dark (M00168)
Pyruvate oxidation, pyruvate => acetyl-CoA (M00307)
